AGORA2 Anaerotignum lactatifermentans DSM 14214: genome-scale metabolic model of Anaerotignum lactatifermentans DSM 14214 (version 2.01)
AGORA2 reconstructs the metabolism of human-associated microbes: drafts from KBase/ModelSEED refined with the DEMETER pipeline (Heinken et al. 2023, PMID 36658342).

The model has 930 reactions, 877 metabolites and 563 genes. Metabolites by compartment: cytosol 785, extracellular space 92.

Subsystems (reactions, genes):
- Glycerophospholipid metabolism: 105, 13
- Exchange/demand reaction: 102, 116
- Transport, extracellular: 99, 68
- Fatty acid synthesis: 90, 8
- Cell wall biosynthesis: 52, 20
- Nucleotide interconversion: 45, 32
- Glycolysis/gluconeogenesis: 25, 28
- Pyrimidine synthesis: 23, 21
- Valine, leucine, and isoleucine metabolism: 22, 12
- Pyruvate metabolism: 19, 25
- Peptide metabolism: 18, 2
- Pyrimidine catabolism: 17, 9
- Arginine and proline metabolism: 16, 18
- Methionine and cysteine metabolism: 15, 12
- Pentose phosphate pathway: 14, 15
- Ubiquinone and other terpenoid-quinone biosynthesis: 13, 1
- Glycine, serine, alanine, and threonine metabolism: 13, 12
- Histidine metabolism: 12, 14
- Purine synthesis: 11, 12
- Terpenoid backbone biosynthesis: 11, 6
- NAD metabolism: 11, 8
- Butanoate metabolism: 10, 6
- Purine catabolism: 10, 9
- Citric acid cycle: 10, 10
- CoA synthesis: 10, 9
- Aminosugar metabolism: 10, 11
- Vitamin B2 metabolism: 10, 9
- Folate metabolism: 10, 6
- Phenylalanine metabolism: 9, 12
- Alanine and aspartate metabolism: 8, 13
- Starch and sucrose metabolism: 8, 5
- Thiamine metabolism: 7, 10
- Reactions with no subsystem: 7, 8
- Propanoate metabolism: 6, 6
- Vitamin B12 metabolism: 6, 0
- Glutamate metabolism: 6, 8
- Vitamin B6 metabolism: 5, 5
- Urea cycle: 5, 4
- Biotin metabolism: 5, 7
- Lysine metabolism: 5, 5
- Galactose metabolism: 5, 6
- Nucleotide salvage pathway: 4, 3
- Cholesterol metabolism: 4, 3
- Glyoxylate and dicarboxylate metabolism: 4, 5
- Beta-alanine metabolism: 3, 1
- Tyrosine metabolism: 3, 10
- Pentose and glucuronate interconversions: 2, 1
- Fatty acid oxidation: 2, 3
- Glutathione metabolism: 2, 2
- Heme synthesis: 2, 2
- Fructose and mannose metabolism: 2, 3
- Sulfur metabolism: 2, 1
- Tryptophan metabolism: 1, 0
- Aminobenzoate degradation: 1, 1
- Benzoate degradation: 1, 2
- Nucleotide sugar metabolism: 1, 1
- tRNA Charging: 1, 1
- Miscellaneous: 1, 1
- Biosynthesis of siderophore group nonribosomal peptides: 1, 1
- Squalene and cholesterol synthesis: 1, 0
- Oxidative phosphorylation: 1, 1
- Lipoate metabolism: 1, 1
- Selenoamino acid metabolism: 1, 1
- Naphthalene degradation: 1, 1
- ROS detoxification: 1, 1
- Others: 1, 1
- Unassigned: 1, 1